Amino sugar and nucleotide sugar metabolism in Aliivibrio sp.
Subsystem of Aliivibrio_sp__A31_bc75__testmultiplegenomes_RAST_fbamodel_SEED_model (TheMEMOLab/SalmonMicrobialGenomeAtlas_SMGA), a genome-scale metabolic model of Aliivibrio sp.. It holds 17 reactions and 23 genes.
The model file names no subsystems; reactions are grouped by the subsystem or pathway that their identifiers have in BiGG, VMH, KEGG or MetaCyc, so a group may be only a fragment of its pathway.

- H2O + MurNAc 6-phosphate <-> H+ + D-Lactate + N-Acetyl-D-glucosamine 6-phosphate in the cytosol_0. N acetylmuramate 6 phosphate hydro lyase N acetyl D glucosamine 6 phosphate forming (EC 4.2.1.126), encoded by Aliivibrio_sp._A31_bc75__testmultiplegenomes.RAST.CDS.738.
- H2O + N-Acetyl-D-glucosamine 6-phosphate <-> Acetate + D-Glucosamine phosphate in the cytosol_0. N-Acetyl-D-glucosamine-6-phosphate amidohydrolase (EC 3.5.1.25), encoded by Aliivibrio_sp._A31_bc75__testmultiplegenomes.RAST.CDS.1222 or Aliivibrio_sp._A31_bc75__testmultiplegenomes.RAST.CDS.1066.
- H2O + D-Glucosamine phosphate -> NH3 + D-fructose-6-phosphate in the cytosol_0. D glucosamine 6 phosphate aminohydrolase ketol isomerizing (EC 3.5.99.6), encoded by Aliivibrio_sp._A31_bc75__testmultiplegenomes.RAST.CDS.2098.
- D-Glucosamine1-phosphate <-> D-Glucosamine phosphate in the cytosol_0. D-Glucosamine 1-phosphate 1,6-phosphomutase (EC 5.4.2.10), encoded by Aliivibrio_sp._A31_bc75__testmultiplegenomes.RAST.CDS.1407.
- N-Acetyl-D-glucosamine 6-phosphate <-> N-Acetylmannosamine 6-phosphate in the cytosol_0. N-Acetyl-D-glucosamine 6-phosphate 2-epimerase (EC 5.1.3.9), encoded by Aliivibrio_sp._A31_bc75__testmultiplegenomes.RAST.CDS.1221.
- NADP + UDP-MurNAc <-> NADPH + H+ + UDP-N-acetylglucosamine enolpyruvate in the cytosol_0. UDP-N-acetylmuramate:NADP+ oxidoreductase (EC 1.1.1.158, 1.3.1.98), encoded by Aliivibrio_sp._A31_bc75__testmultiplegenomes.RAST.CDS.2025.
- H2O + Chitobiose -> 2 N-Acetyl-D-glucosamine in the cytosol_0. chitobiose N acetylglucosaminohydrolase (EC 3.2.1.52), encoded by Aliivibrio_sp._A31_bc75__testmultiplegenomes.RAST.CDS.3721 or Aliivibrio_sp._A31_bc75__testmultiplegenomes.RAST.CDS.3553 or Aliivibrio_sp._A31_bc75__testmultiplegenomes.RAST.CDS.1448 or Aliivibrio_sp._A31_bc75__testmultiplegenomes.RAST.CDS.2955 or Aliivibrio_sp._A31_bc75__testmultiplegenomes.RAST.CDS.3554.
- ATP + N-Acetyl-D-glucosamine -> ADP + H+ + N-Acetyl-D-glucosamine 6-phosphate in the cytosol_0. ATP:N-acetyl-D-glucosamine 6-phosphotransferase (EC 2.7.1.59), encoded by Aliivibrio_sp._A31_bc75__testmultiplegenomes.RAST.CDS.385.
- Acetyl-CoA + D-Glucosamine1-phosphate -> CoA + H+ + N-Acetyl-D-glucosamine1-phosphate in the cytosol_0. Acetyl-CoA:D-glucosamine-1-phosphate N-acetyltransferase (EC 2.3.1.157), encoded by Aliivibrio_sp._A31_bc75__testmultiplegenomes.RAST.CDS.1893 and Aliivibrio_sp._A31_bc75__testmultiplegenomes.RAST.CDS.1893.
- UTP + N-Acetyl-D-glucosamine1-phosphate -> PPi + UDP-N-acetylglucosamine in the cytosol_0. UTP:N-acetyl-alpha-D-glucosamine-1-phosphate uridylyltransferase (EC 2.7.7.23), encoded by Aliivibrio_sp._A31_bc75__testmultiplegenomes.RAST.CDS.1893 and Aliivibrio_sp._A31_bc75__testmultiplegenomes.RAST.CDS.1893.
- H2O + UDP-N-acetylglucosamine -> UDP + N-Acetyl-D-mannosamine in the cytosol_0. UDP-N-acetyl-D-glucosamine 2-epimerase (EC 3.2.1.183, 5.1.3.14), encoded by Aliivibrio_sp._A31_bc75__testmultiplegenomes.RAST.CDS.1738 or Aliivibrio_sp._A31_bc75__testmultiplegenomes.RAST.CDS.1716.
- Neu5Ac <-> Pyruvate + N-Acetyl-D-mannosamine in the cytosol_0. N Acetylneuraminate pyruvate lyase N acetyl D mannosamine forming (EC 2.7.1.59, 4.1.3.3, 4.2.1.66), encoded by Aliivibrio_sp._A31_bc75__testmultiplegenomes.RAST.CDS.1224.
- H2O + Phosphoenolpyruvate + N-Acetyl-D-mannosamine -> Phosphate + Neu5Ac in the cytosol_0. phosphoenolpyruvate N acetyl D mannosamine C 1 carboxyvinyltransferase phosphate hydrolysing 2 carboxy 2 oxoethyl forming (EC 2.5.1.56, 4.1.3.19), encoded by Aliivibrio_sp._A31_bc75__testmultiplegenomes.RAST.CDS.1733 or Aliivibrio_sp._A31_bc75__testmultiplegenomes.RAST.CDS.1732.
- ATP + N-Acetyl-D-mannosamine -> ADP + H+ + N-Acetylmannosamine 6-phosphate in the cytosol_0. ATP:N-acyl-D-mannosamine 6-phosphotransferase (EC 2.7.1.60), encoded by Aliivibrio_sp._A31_bc75__testmultiplegenomes.RAST.CDS.1220.
- UDP-N-acetylglucosamine <-> UDP-N-acetyl-D-mannosamine in the cytosol_0. UDP-N-acetyl-D-glucosamine 2-epimerase (EC 5.1.3.14), encoded by Aliivibrio_sp._A31_bc75__testmultiplegenomes.RAST.CDS.1738 or Aliivibrio_sp._A31_bc75__testmultiplegenomes.RAST.CDS.1716.
- H2O + 2 NAD + UDP-N-acetyl-D-mannosamine <-> 2 NADH + 3 H+ + UDP-N-acetyl-D-mannosaminouronate in the cytosol_0. UDP-N-acetyl-D-mannosamine:NAD+ 1-oxidoreductase (EC 1.1.1.-, 1.1.1.336), encoded by Aliivibrio_sp._A31_bc75__testmultiplegenomes.RAST.CDS.1715 or Aliivibrio_sp._A31_bc75__testmultiplegenomes.RAST.CDS.1737.
- UDP-N-acetylglucosamine + Phosphoenolpyruvate -> Phosphate + UDP-N-acetylglucosamine enolpyruvate in the cytosol_0. Phosphoenolpyruvate UDP N acetyl D glucosamine 1 carboxyvinyl transferase (EC 2.5.1.7), encoded by Aliivibrio_sp._A31_bc75__testmultiplegenomes.RAST.CDS.2293.

Genes: Aliivibrio_sp._A31_bc75__testmultiplegenomes.RAST.CDS.1224, Aliivibrio_sp._A31_bc75__testmultiplegenomes.RAST.CDS.1738, Aliivibrio_sp._A31_bc75__testmultiplegenomes.RAST.CDS.1716, Aliivibrio_sp._A31_bc75__testmultiplegenomes.RAST.CDS.1222, Aliivibrio_sp._A31_bc75__testmultiplegenomes.RAST.CDS.1066, Aliivibrio_sp._A31_bc75__testmultiplegenomes.RAST.CDS.738, Aliivibrio_sp._A31_bc75__testmultiplegenomes.RAST.CDS.1715, Aliivibrio_sp._A31_bc75__testmultiplegenomes.RAST.CDS.1737, Aliivibrio_sp._A31_bc75__testmultiplegenomes.RAST.CDS.1733, Aliivibrio_sp._A31_bc75__testmultiplegenomes.RAST.CDS.1732, Aliivibrio_sp._A31_bc75__testmultiplegenomes.RAST.CDS.1220, Aliivibrio_sp._A31_bc75__testmultiplegenomes.RAST.CDS.2098, Aliivibrio_sp._A31_bc75__testmultiplegenomes.RAST.CDS.1221, Aliivibrio_sp._A31_bc75__testmultiplegenomes.RAST.CDS.2025, Aliivibrio_sp._A31_bc75__testmultiplegenomes.RAST.CDS.2293, Aliivibrio_sp._A31_bc75__testmultiplegenomes.RAST.CDS.3721, Aliivibrio_sp._A31_bc75__testmultiplegenomes.RAST.CDS.3553, Aliivibrio_sp._A31_bc75__testmultiplegenomes.RAST.CDS.1448, Aliivibrio_sp._A31_bc75__testmultiplegenomes.RAST.CDS.2955, Aliivibrio_sp._A31_bc75__testmultiplegenomes.RAST.CDS.3554, Aliivibrio_sp._A31_bc75__testmultiplegenomes.RAST.CDS.1893, Aliivibrio_sp._A31_bc75__testmultiplegenomes.RAST.CDS.385, Aliivibrio_sp._A31_bc75__testmultiplegenomes.RAST.CDS.1407